# Phenylalanine, tyrosine and tryptophan biosynthesis - Candidatus Nitrospira inopinata
KEGG pathway nio00400
Organism: Candidatus Nitrospira inopinata (Prokaryotes > Bacteria > Nitrospirota > Nitrospira)
Derived from the reference map by orthology, which does not show that the pathway is active here.
Class: Metabolism > Amino acid metabolism

## Tryptophan biosynthesis, chorismate => tryptophan (module M00023, complete in this genome)
Step 1: Chorismate => Anthranilate. Chorismate + Ammonia <=> Anthranilate + Pyruvate + H2O (R00985, EC 4.1.3.27). Catalysed by anthranilate synthase component I: trpE (NITINOP_2060); anthranilate synthase component II: pabA (NITINOP_2061). Alternatively: Chorismate + L-Glutamine <=> Anthranilate + Pyruvate + L-Glutamate (R00986, EC 4.1.3.27). Catalysed by anthranilate synthase component I: trpE; anthranilate synthase component II: pabA.
Step 2: Anthranilate <=> N-(5-Phospho-D-ribosyl)anthranilate. N-(5-Phospho-D-ribosyl)anthranilate + Diphosphate <=> Anthranilate + 5-Phospho-alpha-D-ribose 1-diphosphate (R01073, EC 2.4.2.18). Catalysed by anthranilate phosphoribosyltransferase: trpD (NITINOP_1275), trpD (NITINOP_2062).
Step 3: N-(5-Phospho-D-ribosyl)anthranilate <=> 1-(2-Carboxyphenylamino)-1-deoxy-D-ribulose 5-phosphate (R03509, EC 5.3.1.24). Catalysed by phosphoribosylanthranilate isomerase: trpF (NITINOP_2064).
Step 4: 1-(2-Carboxyphenylamino)-1-deoxy-D-ribulose 5-phosphate <=> Indoleglycerol phosphate. 1-(2-Carboxyphenylamino)-1-deoxy-D-ribulose 5-phosphate <=> Indoleglycerol phosphate + CO2 + H2O (R03508, EC 4.1.1.48). Catalysed by indole-3-glycerol phosphate synthase: trpC (NITINOP_2063).
Step 5: Indoleglycerol phosphate <=> L-Tryptophan. L-Serine + Indoleglycerol phosphate <=> L-Tryptophan + D-Glyceraldehyde 3-phosphate + H2O (R02722, EC 4.2.1.20). Catalysed by tryptophan synthase alpha chain: trpA (NITINOP_2066); tryptophan synthase beta chain: trpB (NITINOP_2065).

## Shikimate pathway, phosphoenolpyruvate + erythrose-4P => chorismate (module M00022, partly present)
Step 1: Phosphoenolpyruvate + D-Erythrose 4-phosphate => 2-Dehydro-3-deoxy-D-arabino-heptonate 7-phosphate. Phosphoenolpyruvate + D-Erythrose 4-phosphate + H2O <=> 2-Dehydro-3-deoxy-D-arabino-heptonate 7-phosphate + Orthophosphate (R01826, EC 2.5.1.54). Catalysed by 3-deoxy-7-phosphoheptulonate synthase: aroF (NITINOP_2353); 3-deoxy-7-phosphoheptulonate synthase: aroF (NITINOP_1287).
Step 2: 2-Dehydro-3-deoxy-D-arabino-heptonate 7-phosphate => 3-Dehydroquinate. 2-Dehydro-3-deoxy-D-arabino-heptonate 7-phosphate <=> 3-Dehydroquinate + Orthophosphate (R03083, EC 4.2.3.4). Catalysed by 3-dehydroquinate synthase: aroB (NITINOP_1773).
Step 3: 3-Dehydroquinate <=> 3-Dehydroshikimate. 3-Dehydroquinate <=> 3-Dehydroshikimate + H2O (R03084, EC 4.2.1.10). Catalysed by 3-dehydroquinate dehydratase II: aroQ (NITINOP_2780).
Step 4: 3-Dehydroshikimate <=> Shikimate. Shikimate + NADP+ <=> 3-Dehydroshikimate + NADPH + H+ (R02413, EC 1.1.1.25). Catalysed by shikimate dehydrogenase: aroE (NITINOP_1310).
Step 5: Shikimate => Shikimate 3-phosphate. ATP + Shikimate <=> ADP + Shikimate 3-phosphate (R02412, EC 2.7.1.71). Catalysed by shikimate kinase: aroK (NITINOP_1311); shikimate kinase / 3-dehydroquinate synthase: aroB.
Step 6: Shikimate 3-phosphate <=> 5-O-(1-Carboxyvinyl)-3-phosphoshikimate. Reaction R03460. No gene is listed for this step.
Step 7: 5-O-(1-Carboxyvinyl)-3-phosphoshikimate => Chorismate. 5-O-(1-Carboxyvinyl)-3-phosphoshikimate <=> Chorismate + Orthophosphate (R01714, EC 4.2.3.5). Catalysed by chorismate synthase: aroC (NITINOP_1831).

## Further reactions
Chorismate <=> Prephenate (R01715, EC 5.4.99.5). Catalysed by chorismate mutase / prephenate dehydratase: pheA (NITINOP_1285).
Prephenate => Phenylpyruvate. Prephenate <=> Phenylpyruvate + H2O + CO2 (R01373, EC 4.2.1.51). Catalysed by chorismate mutase / prephenate dehydratase: pheA.
Phenylpyruvate <=> L-Phenylalanine. L-Phenylalanine + 2-Oxoglutarate <=> Phenylpyruvate + L-Glutamate (R00694, EC 2.6.1.1, 2.6.1.9). Catalysed by aspartate aminotransferase: aspC (NITINOP_2668); histidinol-phosphate aminotransferase: hisC (NITINOP_1286).
3-(4-Hydroxyphenyl)pyruvate <=> L-Tyrosine. L-Tyrosine + 2-Oxoglutarate <=> 3-(4-Hydroxyphenyl)pyruvate + L-Glutamate (R00734, EC 2.6.1.1, 2.6.1.9). Catalysed by aspartate aminotransferase: aspC; histidinol-phosphate aminotransferase: hisC.
L-Arogenate => L-Phenylalanine. L-Arogenate <=> L-Phenylalanine + H2O + CO2 (R00691, EC 4.2.1.51). Catalysed by chorismate mutase / prephenate dehydratase: pheA.
Chorismate => 3-Hydroxybenzoate. Chorismate <=> 3-Hydroxybenzoate + Pyruvate (R10597, EC 4.1.3.45). Catalysed by chorismate lyase / 3-hydroxybenzoate synthase: NITINOP_0197.
Indoleglycerol phosphate <=> Indole. Indoleglycerol phosphate <=> Indole + D-Glyceraldehyde 3-phosphate (R02340, EC 4.2.1.20). Catalysed by tryptophan synthase alpha chain: trpA; tryptophan synthase beta chain: trpB.
Indole => L-Tryptophan. L-Serine + Indole <=> L-Tryptophan + H2O (R00674, EC 4.2.1.20). Catalysed by tryptophan synthase alpha chain: trpA; tryptophan synthase beta chain: trpB.

## Modules complete in this genome
Tryptophan biosynthesis, chorismate => tryptophan (M00023)
